# Cell cycle organisation > DNA replication > maturation > ribonuclease H2 complex > subunit C

Organism: Eragrostis curvula
Source: MapMan bin assignment (PLAZA 5.0)

Genes assigned to this bin (1):
- EJB05_24496

Identifier: 13.2.4.1.3
Parent bin: Cell cycle organisation > DNA replication > maturation > ribonuclease H2 complex
